Organism: Canis lupus familiaris
Source: Rat Genome Database Pathway Ontology annotations
Evidence codes: ISO sequence orthology

Genes annotated directly: ISO from SMPDB (59):
- ABCC8 (ATP binding cassette subfamily C member 8)
- ABCC9 (ATP binding cassette subfamily C member 9)
- ADRB1 (adrenoceptor beta 1)
- AGTR1 (angiotensin II receptor type 1)
- ALG10 (ALG10 alpha-1,2-glucosyltransferase)
- ATP1A1 (ATPase Na+/K+ transporting subunit alpha 1)
- ATP1A3 (ATPase Na+/K+ transporting subunit alpha 3)
- ATP1A4 (ATPase Na+/K+ transporting subunit alpha 4)
- ATP1B1 (ATPase Na+/K+ transporting subunit beta 1)
- ATP1B2 (ATPase Na+/K+ transporting subunit beta 2)
- ATP1B3 (ATPase Na+/K+ transporting subunit beta 3)
- ATP1B4 (ATPase Na+/K+ transporting family member beta 4)
- ATP2A2 (ATPase sarcoplasmic/endoplasmic reticulum Ca2+ transporting 2)
- CACNA1C (calcium voltage-gated channel subunit alpha1 C)
- CACNA1G (calcium voltage-gated channel subunit alpha1 G)
- CACNA1H (calcium voltage-gated channel subunit alpha1 H)
- CACNA2D2 (calcium voltage-gated channel auxiliary subunit alpha2delta 2)
- CACNB1 (calcium voltage-gated channel auxiliary subunit beta 1)
- CALM1 (calmodulin 1)
- CHRM2 (cholinergic receptor muscarinic 2)
- DLG1 (discs large MAGUK scaffold protein 1)
- FXYD2 (FXYD domain containing ion transport regulator 2)
- HCN4 (hyperpolarization activated cyclic nucleotide gated potassium channel 4)
- ITPR1 (inositol 1,4,5-trisphosphate receptor type 1)
- KCNA5 (potassium voltage-gated channel subfamily A member 5)
- KCND3 (potassium voltage-gated channel subfamily D member 3)
- KCNE1 (potassium voltage-gated channel subfamily E regulatory subunit 1)
- KCNE2 (potassium voltage-gated channel subfamily E regulatory subunit 2)
- KCNH2 (potassium voltage-gated channel subfamily H member 2)
- KCNIP2 (potassium voltage-gated channel interacting protein 2)
- KCNJ11 (potassium inwardly rectifying channel subfamily J member 11)
- KCNJ2 (potassium inwardly rectifying channel subfamily J member 2)
- KCNJ3 (potassium inwardly rectifying channel subfamily J member 3)
- KCNJ4 (potassium inwardly rectifying channel subfamily J member 4)
- KCNJ5 (potassium inwardly rectifying channel subfamily J member 5)
- KCNJ8 (potassium inwardly rectifying channel subfamily J member 8)
- KCNK1 (potassium two pore domain channel subfamily K member 1)
- KCNQ1 (potassium voltage-gated channel subfamily Q member 1)
- MYLK (myosin light chain kinase)
- PLCB1 (phospholipase C beta 1)
- PLN (phospholamban)
- PRKACA (protein kinase cAMP-activated catalytic subunit alpha)
- PRKAR1A (protein kinase cAMP-dependent type I regulatory subunit alpha)
- RYR2 (ryanodine receptor 2)
- SCN5A (sodium voltage-gated channel alpha subunit 5)
- SLC8A1 (solute carrier family 8 member A1)
- SNTA1 (syntrophin alpha 1)
- SNTB1 (syntrophin beta 1)
- SNTB2 (syntrophin beta 2)
- TNNC1 (troponin C1, slow skeletal and cardiac type)
- TNNC2 (troponin C2, fast skeletal type)
- TNNI1 (troponin I1, slow skeletal type)
- TNNI2 (troponin I2, fast skeletal type)
- TNNI3 (troponin I3, cardiac type)
- TNNT1 (troponin T1, slow skeletal type)
- TNNT2 (troponin T2, cardiac type)
- TNNT3 (troponin T3, fast skeletal type)
- TPM1 (tropomyosin 1)
- TPM2 (tropomyosin 2)

Pathway: penbutolol pharmacodynamics pathway
The pathway of penbutolol-target interaction and of the biochemical or physiological responses to drug. The drug is non-selective blocker of adrenergic receptor beta. Genetic variations can cause differences in the response of the organism to the drug.
Identifier: PW:0002239
Parent terms: is a penbutolol drug pathway
